Organism: Salix purpurea
Source: PlantRegMap
Method: promoter motif matches that lie in conserved elements or pass the FunTFBS conservation filter

Targets with a functional binding site (FunTFBS) (30):
SapurV1A.0014s0650, SapurV1A.0252s0020, SapurV1A.0766s0090, SapurV1A.1078s0010, SapurV1A.0056s0380, SapurV1A.0193s0110, SapurV1A.1065s0030, SapurV1A.2354s0040, SapurV1A.0126s0140, SapurV1A.0529s0050, SapurV1A.0676s0040, SapurV1A.0193s0050, SapurV1A.0244s0140, SapurV1A.1759s0010, SapurV1A.3005s0010, SapurV1A.0096s0270, SapurV1A.0766s0080, SapurV1A.0483s0110, SapurV1A.1046s0010, SapurV1A.0834s0160, SapurV1A.2660s0010, SapurV1A.0622s0060, SapurV1A.0537s0120, SapurV1A.0218s0480, SapurV1A.0295s0120,
SapurV1A.0193s0130, SapurV1A.3458s0010, SapurV1A.0265s0200, SapurV1A.0043s0550, SapurV1A.1220s0050

Targets with a motif in a conserved element (62):
SapurV1A.0038s0320, SapurV1A.0833s0100, SapurV1A.0083s0410, SapurV1A.0816s0150, SapurV1A.0263s0390, SapurV1A.1453s0010, SapurV1A.1636s0050, SapurV1A.0776s0010, SapurV1A.3765s0010, SapurV1A.0500s0200, SapurV1A.0169s0020, SapurV1A.0266s0270, SapurV1A.0525s0050, SapurV1A.1523s0040, SapurV1A.0175s0080, SapurV1A.0262s0230, SapurV1A.2140s0020, SapurV1A.0262s0220, SapurV1A.1209s0090, SapurV1A.0640s0020, SapurV1A.0881s0050, SapurV1A.0049s0270, SapurV1A.0253s0270, SapurV1A.0081s0150, SapurV1A.0907s0040,
SapurV1A.0140s0160, SapurV1A.0314s0120, SapurV1A.0635s0050, SapurV1A.0314s0110, SapurV1A.0835s0060, SapurV1A.0784s0100, SapurV1A.4081s0020, SapurV1A.0246s0100, SapurV1A.0863s0150, SapurV1A.0187s0180, SapurV1A.0059s0700, SapurV1A.0006s0920, SapurV1A.1360s0010, SapurV1A.1835s0070, SapurV1A.0727s0080, SapurV1A.0119s0140, SapurV1A.0059s0690, SapurV1A.0910s0190, SapurV1A.0956s0090, SapurV1A.0058s0630, SapurV1A.1977s0020, SapurV1A.2588s0020, SapurV1A.0909s0080, SapurV1A.1275s0070, SapurV1A.0054s0040,
SapurV1A.0021s0850, SapurV1A.0216s0050, SapurV1A.0527s0270, SapurV1A.0865s0120, SapurV1A.0519s0050, SapurV1A.0161s0020, SapurV1A.0412s0210, SapurV1A.2394s0010, SapurV1A.0007s1090, SapurV1A.0285s0200, SapurV1A.0131s0060, SapurV1A.0009s0230

Regulon: SapurV1A.2674s0010 targets
